Protoporphyrin-IX biosynthesis in Actinomyces howellii

Class: Porphyrin-containing compound metabolism. Proteins placed by automatic annotation (unreviewed entries).

Sub-pathway: 5-aminolevulinate from L-glutamyl-tRNA(Glu)
Step 1 of 2: glutamyl-tRNA reductase (EC 1.2.1.70). Genes: hemA (NCTC11636_01884, A0A448HI74)
  (S)-4-amino-5-oxopentanoate + tRNA(Glu) + NADP(+) = L-glutamyl-tRNA(Glu) + NADPH + H(+) [RHEA:12344]
Step 2 of 2: glutamate-1-semialdehyde 2,1-aminomutase (EC 5.4.3.8). Genes: hemL (NCTC11636_01878, A0A448HIQ0)
  (S)-4-amino-5-oxopentanoate = 5-aminolevulinate [RHEA:14265]

Sub-pathway: coproporphyrinogen-III from 5-aminolevulinate
Step 1 of 4: porphobilinogen synthase (EC 4.2.1.24). Genes: hemB (NCTC11636_01879, A0A3S4TAL4)
  2 5-aminolevulinate = porphobilinogen + 2 H2O + H(+) [RHEA:24064]
Step 3 of 4: uroporphyrinogen-III synthase (EC 4.2.1.75). Genes: NCTC11636_01880 (A0A448HI92)
  hydroxymethylbilane = uroporphyrinogen III + H2O [RHEA:18965]

Not placed at a step:
Other members. Genes: hemE (NCTC11636_01883, A0A3S4RXF3)
